MapMan bin: Cell cycle organisation > cytokinesis > phragmoplast disassembly
Species: Chara braunii
Database: MapMan bin assignment (PLAZA 5.0)
Identifier: 13.4.4
Parent bin: Cell cycle organisation > cytokinesis
Child terms with annotated genes: Cell cycle organisation > cytokinesis > phragmoplast disassembly > NACK-PQR signalling pathway (5); Cell cycle organisation > cytokinesis > phragmoplast disassembly > Katanin ATP-dependent microtubule severing complex (1)

Cell cycle organisation > cytokinesis > phragmoplast disassembly > NACK-PQR signalling pathway (5):
CBR_g19012 CBR_g34886 CBR_g22947 CBR_g38503 CBR_g38176

Cell cycle organisation > cytokinesis > phragmoplast disassembly > Katanin ATP-dependent microtubule severing complex (1):
CBR_g12778
